IMP biosynthesis via salvage pathway in Flavobacterium terrae

Class: Purine metabolism. Proteins placed by automatic annotation (unreviewed entries).

Sub-pathway: IMP from hypoxanthine
Step 1 of 1: hypoxanthine phosphoribosyltransferase (EC 2.4.2.8). Genes: SAMN05444363_2412 (A0A1M6FYE1)
  IMP + diphosphate = hypoxanthine + 5-phospho-alpha-D-ribose 1-diphosphate [RHEA:17973]
  GMP + diphosphate = guanine + 5-phospho-alpha-D-ribose 1-diphosphate [RHEA:25424]
